EMBL GEMs Hymenobacter swuensis DY53: Fatty Acid Metabolism
Organism: Hymenobacter swuensis DY53
4 reactions.
The model file names no subsystems; reactions are grouped by the subsystem or pathway that their identifiers have in BiGG, VMH, KEGG or MetaCyc, so a group may be only a fragment of its pathway.

- Decanoate (n-C10:0) + 3 H+ + Malonyl-CoA + 2 Nicotinamide adenine dinucleotide phosphate - reduced -> CO2 + Coenzyme A + Dodecanoate (n-C12:0) + H2O + 2 Nicotinamide adenine dinucleotide phosphate in the cytosol. Fatty acid synthase  n C120 (EC 2.3.1.85), no gene assigned.
- 3 H+ + Malonyl-CoA + 2 Nicotinamide adenine dinucleotide phosphate - reduced + Octadecanoate (n-C18:0) -> CO2 + Coenzyme A + H2O + 2 Nicotinamide adenine dinucleotide phosphate + Arachidic acid in the cytosol. FAS200, no gene assigned.
- H2O + Phosphatidyl 1D myo inositol -> 1,2-Diacyl-sn-glycerol (dihexadecanoyl, n-C16:0) + H+ + 1D-myo-Inositol 1-phosphate in the cytosol. PLCD, no gene assigned.
- H2O + Phosphatidylethanolamine (dihexadecanoyl, n-C16:0) -> 2-Acyl-sn-glycero-3-phosphoethanolamine (n-C16:0) + H+ + Hexadecanoate (n-C16:0) in the cytosol. PLIPA1E160 (EC 3.1.1.32), no gene assigned.